AMP biosynthesis via salvage pathway in Fonticella tunisiensis

Class: Purine metabolism. Proteins placed by automatic annotation (unreviewed entries).

Sub-pathway: AMP from ADP
Step 1 of 1: adenylate kinase (EC 2.7.4.3). Genes: adk (EDD71_12928, A0A4R7K9V4)
  AMP + ATP = 2 ADP [RHEA:12973]

Sub-pathway: AMP from adenine
Step 1 of 1: adenine phosphoribosyltransferase (EC 2.4.2.7). Genes: apt (EDD71_1444, A0A4R7K547)
  AMP + diphosphate = 5-phospho-alpha-D-ribose 1-diphosphate + adenine [RHEA:16609]
